Aminoacyl-tRNA biosynthesis - Pseudomonas sichuanensis
KEGG pathway psih00970
Organism: Pseudomonas sichuanensis (Prokaryotes > Bacteria > other Gammaproteobacteria > Pseudomonas)
Genes are placed on KEGG's reference pathway by orthology. The organism may not use every step.
Class: Genetic Information Processing > Translation

## Reactions
  L-Asparaginyl-tRNA(Asn) => L-Aspartyl-tRNA(Asn). L-Asparaginyl-tRNA(Asn) + L-Glutamate + Orthophosphate + ADP <=> L-Aspartyl-tRNA(Asn) + L-Glutamine + ATP + H2O (R04212, EC 6.3.5.6). Catalysed by aspartyl-tRNA(Asn)/glutamyl-tRNA(Gln) amidotransferase subunit A: LOY51_11700, LOY51_11705, gatA (LOY51_21760); aspartyl-tRNA(Asn)/glutamyl-tRNA(Gln) amidotransferase subunit B: gatB (LOY51_21765); aspartyl-tRNA(Asn)/glutamyl-tRNA(Gln) amidotransferase subunit C: gatC (LOY51_21755).
  Glutaminyl-tRNA => L-Glutamyl-tRNA(Gln). Glutaminyl-tRNA + L-Glutamate + Orthophosphate + ADP <=> L-Glutamyl-tRNA(Gln) + L-Glutamine + ATP + H2O (R03905, EC 6.3.5.7). Catalysed by aspartyl-tRNA(Asn)/glutamyl-tRNA(Gln) amidotransferase subunit A: LOY51_11700, LOY51_11705, gatA; aspartyl-tRNA(Asn)/glutamyl-tRNA(Gln) amidotransferase subunit B: gatB; aspartyl-tRNA(Asn)/glutamyl-tRNA(Gln) amidotransferase subunit C: gatC.
  L-Glutamate => L-Glutamyl-tRNA(Glu). tRNA(Glu) + L-Glutamate + ATP <=> L-Glutamyl-tRNA(Glu) + Diphosphate + AMP (R05578, EC 6.1.1.17). Catalysed by glutamyl-tRNA synthetase: gltX (LOY51_08110).

## Other genes on the map
  LOY51_00600: tRNA-Ala [K14218]
  LOY51_02450: tRNA-Ala [K14218]
  LOY51_04055: tRNA-Ala [K14218]
  LOY51_06305: tRNA-Ala [K14218]
  LOY51_08115: tRNA-Ala [K14218]
  LOY51_08125: tRNA-Ala [K14218]
  LOY51_08135: tRNA-Ala [K14218]
  LOY51_18310: tRNA-Ala [K14218]
  LOY51_23565: tRNA-Ala [K14218]
  LOY51_00980: tRNA-Arg [K14219]
  LOY51_09770: tRNA-Arg [K14219]
  LOY51_19615: tRNA-Arg [K14219]
  LOY51_19635: tRNA-Arg [K14219]
  LOY51_19640: tRNA-Arg [K14219]
  LOY51_19645: tRNA-Arg [K14219]
  LOY51_19650: tRNA-Arg [K14219]
  LOY51_04175: tRNA-Asn [K14220]
  LOY51_08085: tRNA-Asn [K14220]
  LOY51_06830: tRNA-Asp [K14221]
  LOY51_08270: tRNA-Asp [K14221]
  LOY51_08275: tRNA-Asp [K14221]
  LOY51_08280: tRNA-Asp [K14221]
  LOY51_17145: tRNA-Cys [K14222]
  LOY51_10075: tRNA-Gln [K14223]
  LOY51_22975: tRNA-Gln [K14223]
  LOY51_07860: tRNA-Glu [K14224]
  LOY51_07870: tRNA-Glu [K14224]
  LOY51_08120: tRNA-Glu [K14224]
  LOY51_08130: tRNA-Glu [K14224]
  LOY51_08140: tRNA-Glu [K14224]
  LOY51_02485: tRNA-Gly [K14225]
  LOY51_05415: tRNA-Gly [K14225]
  LOY51_07865: tRNA-Gly [K14225]
  LOY51_07875: tRNA-Gly [K14225]
  LOY51_07880: tRNA-Gly [K14225]
  LOY51_18010: tRNA-Gly [K14225]
  LOY51_09775: tRNA-His [K14226]
  LOY51_09785: tRNA-His [K14226]
  LOY51_00595: tRNA-Ile [K14227]
  LOY51_02445: tRNA-Ile [K14227]
  LOY51_04050: tRNA-Ile [K14227]
  LOY51_06300: tRNA-Ile [K14227]
  LOY51_18315: tRNA-Ile [K14227]
  LOY51_23570: tRNA-Ile [K14227]
  LOY51_03820: tRNA-Leu [K14228]
  LOY51_09780: tRNA-Leu [K14228]
  LOY51_17115: tRNA-Leu [K14228]
  LOY51_22095: tRNA-Leu [K14228]
  LOY51_24220: tRNA-Leu [K14228]
  LOY51_24225: tRNA-Leu [K14228]
  LOY51_04185: tRNA-Lys [K14229]
  LOY51_20420: tRNA-Lys [K14229]
  LOY51_02185: tRNA-Ile [K14230]
  LOY51_03825: tRNA-Met [K14230]
  LOY51_20545: tRNA-Met [K14230]
  LOY51_20550: tRNA-Met [K14230]
  LOY51_20555: tRNA-Met [K14230]
  LOY51_23100: tRNA-Met [K14230]
  LOY51_01650: tRNA-Phe [K14231]
  LOY51_04180: tRNA-Pro [K14232]
  LOY51_08925: tRNA-Pro [K14232]
  LOY51_17785: tRNA-Pro [K14232]
  LOY51_07680: tRNA-Ser [K14233]
  LOY51_17240: tRNA-Ser [K14233]
  LOY51_19655: tRNA-Ser [K14233]
  LOY51_20345: tRNA-Ser [K14233]
  LOY51_01580: tRNA-Thr [K14234]
  LOY51_02490: tRNA-Thr [K14234]
  LOY51_04245: tRNA-Thr [K14234]
  LOY51_02500: tRNA-Trp [K14235]
  LOY51_02480: tRNA-Tyr [K14236]
  LOY51_06825: tRNA-Val [K14237]
  LOY51_08265: tRNA-Val [K14237]
  LOY51_16555: tRNA-Val [K14237]
  LOY51_16625: tRNA-Val [K14237]
  LOY51_02980: tRNA-Sec [K14238]

## Compounds on the reference map, across all species
L-Glutamate; Glycine; L-Alanine; L-Lysine; L-Aspartate; L-Arginine; L-Glutamine; L-Serine; L-Methionine; L-Tryptophan; L-Phenylalanine; L-Tyrosine; L-Cysteine; Tetrahydrofolate; L-Leucine; L-Histidine; L-Proline; L-Asparagine; L-Valine; L-Threonine; 10-Formyltetrahydrofolate; L-Isoleucine; L-Alanyl-tRNA; O-Phospho-L-serine; L-Lysyl-tRNA; L-Leucyl-tRNA; L-Arginyl-tRNA(Arg); Glutaminyl-tRNA; Glycyl-tRNA(Gly); L-Methionyl-tRNA; L-Seryl-tRNA(Ser); L-Valyl-tRNA(Val); L-Prolyl-tRNA(Pro); L-Tyrosyl-tRNA(Tyr); L-Aspartyl-tRNA(Asp); L-Glutamyl-tRNA(Glu); L-Histidyl-tRNA(His); L-Threonyl-tRNA(Thr); L-Cysteinyl-tRNA(Cys); L-Isoleucyl-tRNA(Ile); N-Formylmethionyl-tRNA; L-Asparaginyl-tRNA(Asn); L-Phenylalanyl-tRNA(Phe); L-Tryptophanyl-tRNA(Trp); L-Glutamyl-tRNA(Gln); L-Aspartyl-tRNA(Asn); L-Seryl-tRNA(Sec); L-Selenocysteinyl-tRNA(Sec); L-Pyrrolysine; O-Phosphoseryl-tRNA(Sec); O-Phosphoseryl-tRNA(Cys); L-Pyrrolysyl-tRNA(Pyl)

## Related pathways
  Alanine, aspartate and glutamate metabolism; Glycine, serine and threonine metabolism; Cysteine and methionine metabolism; Valine, leucine and isoleucine biosynthesis; Lysine biosynthesis; Arginine and proline metabolism; Histidine metabolism; Tryptophan metabolism; Phenylalanine, tyrosine and tryptophan biosynthesis
